# Bacterial chemotaxis - Pseudomonas abietaniphila
KEGG pathway pabn02030
Organism: Pseudomonas abietaniphila (Prokaryotes > Bacteria > other Gammaproteobacteria > Pseudomonas)
Projected from a reference pathway through KEGG orthologs, so not all of it need apply to this organism.
Only part of this genome's gene assignments is listed here.
Class: Cellular Processes > Cell motility

Genes:
fliM (ABDX87_22670): flagellar motor switch protein FliM [K02416]
